Cyanoamino acid metabolism - Bartonella machadoae
KEGG pathway bmac00460
Organism: Bartonella machadoae (Prokaryotes > Bacteria > Alphaproteobacteria > Bartonella)
Genes are placed on KEGG's reference pathway by orthology. The organism may not use every step.
Class: Metabolism > Metabolism of other amino acids

Reactions
  L-Asparagine => L-Aspartate. L-Asparagine + H2O <=> L-Aspartate + Ammonia (R00485, EC 3.5.1.1). Catalysed by L-asparaginase: LNM86_01230.
  Glycine <=> L-Serine. 5,10-Methylenetetrahydrofolate + Glycine + H2O <=> Tetrahydrofolate + L-Serine (R00945, EC 2.1.2.1). Catalysed by glycine hydroxymethyltransferase: LNM86_05755.
